LPS lipid A biosynthesis in Paenirhizobium daejeonense

Class: Bacterial outer membrane biogenesis. Proteins placed by automatic annotation (unreviewed entries).

Member: glucosamine-1-phosphate N-acetyltransferase (EC 2.3.1.157); UDP-N-acetylglucosamine diphosphorylase (EC 2.7.7.23). Genes: glmU (G6N76_09965, A0A6M1RY45)
  alpha-D-glucosamine 1-phosphate + acetyl-CoA = N-acetyl-alpha-D-glucosamine 1-phosphate + CoA + H(+) [RHEA:13725]
  N-acetyl-alpha-D-glucosamine 1-phosphate + UTP + H(+) = UDP-N-acetyl-alpha-D-glucosamine + diphosphate [RHEA:13509]
Member: UDP-3-O-(3-hydroxymyristoyl)glucosamine N-acyltransferase (EC 2.3.1.191). Genes: lpxD (G6N76_10665, A0A6M1S6Y1)
  a UDP-3-O-[(3R)-3-hydroxyacyl]-alpha-D-glucosamine + a (3R)-hydroxyacyl-[ACP] = a UDP-2-N,3-O-bis[(3R)-3-hydroxyacyl]-alpha-D-glucosamine + holo-[ACP] + H(+) [RHEA:53836]
